Organism: Spermophilus dauricus. Proteins placed by automatic annotation (unreviewed entries).

Member: NAD(P)H oxidase (H2O2-forming) (EC 1.6.3.1). Genes: ENSSDAG00000014542.1 (A0A8C9PV34)
  NADPH + O2 + H(+) = H2O2 + NADP(+) [RHEA:11260]
  NADH + O2 + H(+) = H2O2 + NAD(+) [RHEA:11264]
Member: NAD(P)H oxidase (H2O2-forming) (EC 1.6.3.1). Genes: ENSSDAG00000014641.1 (A0A8C9PVM2)
  NADH + O2 + H(+) = H2O2 + NAD(+) [RHEA:11264]
  NADPH + O2 + H(+) = H2O2 + NADP(+) [RHEA:11260]

Pathway: thyroid hormone biosynthesis (hormone biosynthesis) in Spermophilus dauricus.
